TRNA-queuosine biosynthesis in Noviherbaspirillum cavernae

Class: tRNA modification. Proteins placed by automatic annotation (unreviewed entries).

Member: preQ1 synthase (EC 1.7.1.13). Genes: queF (D3870_02260, A0A418WXQ8)
  7-aminomethyl-7-carbaguanine + 2 NADP(+) = 7-cyano-7-carbaguanine + 2 NADPH + 3 H(+) [RHEA:13409]
Member: tRNA-guanosine(34) preQ1 transglycosylase (EC 2.4.2.29). Genes: tgt (D3870_14895, A0A418X3W6)
  7-aminomethyl-7-carbaguanine + guanosine(34) in tRNA = 7-aminomethyl-7-carbaguanosine(34) in tRNA + guanine [RHEA:24104]
Member: S-adenosylmethionine:tRNA ribosyltransferase-isomerase (EC 2.4.99.17). Genes: queA (D3870_14900, A0A418X3S8)
  7-aminomethyl-7-carbaguanosine(34) in tRNA + S-adenosyl-L-methionine = epoxyqueuosine(34) in tRNA + adenine + L-methionine + 2 H(+) [RHEA:32155]
Member: epoxyqueuosine reductase (EC 1.17.99.6). Genes: queG (D3870_14385, A0A418X3I4)
  epoxyqueuosine(34) in tRNA + AH2 = queuosine(34) in tRNA + A + H2O [RHEA:32159]
